# Protein modification > ADP-ribosylation > protein ADP-ribosyltransferase (PARP)

Organism: Glycine max
Source: MapMan bin assignment (PLAZA 5.0)

Genes assigned to this bin (5):
- PARP3 (seed maturation protein PM38)
- LOC100800968 (poly [ADP-ribose] polymerase 1)
- LOC100815900 (poly [ADP-ribose] polymerase 1)
- LOC100814110 (poly [ADP-ribose] polymerase 2-A)
- LOC100788978 (protein ADP-ribosyltransferase PARP3)

Identifier: 18.5.1
Parent bin: Protein modification > ADP-ribosylation
